Organism: Gallus gallus

Ligands in cell-cell communication lists:
EFNA2 (Ephrin-A2): listed by ConnectomeDB2025; inferred from the human pair; PMID 22568954
EFNA5 (Ephrin-A5): listed by ConnectomeDB2025; inferred from the human pair; PMID 22568954, 23385583, 23959867
EFNB1 (Ephrin-B1): listed by ConnectomeDB2025; inferred from the human pair; PMID 22568954, 12383247, 12649481
EFNB2: listed by ConnectomeDB2025; inferred from the human pair; PMID 12761826, 22568954

Receptor: EPHA4
Protein name: Ephrin type-A receptor 4